A KEGG organism pathway
Organism: Listeria innocua (serotype 6a) (Prokaryotes > Bacteria > Bacilli > Listeria)
Derived from the reference map by orthology, which does not show that the pathway is active here.

Reactions:
L-Tyrosine <=> 3-(4-Hydroxyphenyl)pyruvate. L-Tyrosine + 2-Oxoglutarate <=> 3-(4-Hydroxyphenyl)pyruvate + L-Glutamate (R00734, EC 2.6.1.1, 2.6.1.9). Catalysed by aspartate aminotransferase: aspB; histidinol-phosphate aminotransferase: hisC.
Succinate semialdehyde => Succinate. Succinate semialdehyde + NAD+ + H2O <=> Succinate + NADH + H+ (R00713, EC 1.2.1.16). Catalysed by succinate-semialdehyde dehydrogenase / glutarate-semialdehyde dehydrogenase: lin0913.
Succinate semialdehyde => Succinate. Succinate semialdehyde + NADP+ + H2O <=> Succinate + NADPH + H+ (R00714, EC 1.2.1.16, 1.2.1.79). Catalysed by succinate-semialdehyde dehydrogenase / glutarate-semialdehyde dehydrogenase: lin0913.
3,4-Dihydroxyphenylethyleneglycol <=> 3,4-Dihydroxymandelaldehyde. 3,4-Dihydroxyphenylethyleneglycol + NAD+ <=> 3,4-Dihydroxymandelaldehyde + NADH + H+ (R04880, EC 1.1.1.1). Catalysed by acetaldehyde dehydrogenase / alcohol dehydrogenase: lin1675.

This pathway is Tyrosine metabolism - Listeria innocua (serotype 6a).
KEGG pathway lin00350
Class: Metabolism > Amino acid metabolism
